Perturbations to host-cell autophagy, induced by SARS-CoV-2 proteins
Canis familiaris pathway, WikiPathways WP4936
This pathway was inferred from Homo sapiens pathway WP4936.gpml (WP4936_r140460) with a 86.0% conversion rate.
Classified as: COVID-19; altered autophagy pathway; infectious disease pathway

Overview of perturbations to host-cell autophagy, induced by distinct proteins of SARS-CoV-2, derived from the network diffusion model and overlaid with the changes in protein levels, ubiquitination and phosphorylation induced by SARS-CoV-2 infection.
Protein phosphorylation sites were added based on information from PhosphoSitePlus (R), www.phosphosite.org.

Steps of the pathway:
- AKT1 {S477-P at Ser477} -| TSC2 {S981-Ub, S664-P, T1462-P, S1155-Ub}
- PKM -> AKT1S1 {S183-P at Ser183} (dashed line)
- orf3 binds RHEB
- RHEB -> MLST8:MTOR {S2478-P at Ser2478}:DEPTOR {S244-P at Ser244}:RPTOR {S722-P at Ser722} complex
- MLST8:MTOR {S2478-P at Ser2478}:DEPTOR {S244-P at Ser244}:RPTOR {S722-P at Ser722} complex -> AKT1S1 {S183-P at Ser183}
- MLST8:MTOR {S2478-P at Ser2478}:DEPTOR {S244-P at Ser244}:RPTOR {S722-P at Ser722} complex -> RPS6KB1 (dashed line)
- MLST8:MTOR {S2478-P at Ser2478}:DEPTOR {S244-P at Ser244}:RPTOR {S722-P at Ser722} complex -> LARP1 {S766-P at Ser766}
- MLST8:MTOR {S2478-P at Ser2478}:DEPTOR {S244-P at Ser244}:RPTOR {S722-P at Ser722} complex -| (ATG13, RB1CC1 {S1222-P at Ser1222}, ULK1 {S638-P, S623-P, S469-P, S556-P, T660-P})
- RPS6KB1 -> EIF4B {S459-P, S93-P, S283-P, S422-P, S425-P, S445-P}
- RPS6KB1 -> RPS6 {S203-Ub, K58-Ub, K143-Ub, S236-P, K149-Ub}
- LAMTOR1 {S98-P at Ser98, K20-Ub at Lys20, S27-P at Ser27, S144-P at Ser144, S42-P at Ser42} -> MLST8:MTOR {S2478-P at Ser2478}:DEPTOR {S244-P at Ser244}:RPTOR {S722-P at Ser722} complex
- GSK3 -> TSC2 {S981-Ub, S664-P, T1462-P, S1155-Ub}
- GSK3 -| RHEB
- PRKAA2 -| MLST8:MTOR {S2478-P at Ser2478}:DEPTOR {S244-P at Ser244}:RPTOR {S722-P at Ser722} complex
- VPS41 is linked to RAB7A {S72-P at Ser72}
- VPS39 is linked to RAB7A {S72-P at Ser72}
- DEPTOR {S244-P at Ser244} -| MTOR {S2478-P at Ser2478}
- orf3 binds HOPS COMPLEX (VPS16:VPS11:VPS41:VPS18:VPS33A {K278-Ub}:VPS39 complex)
- HOPS COMPLEX (VPS16:VPS11:VPS41:VPS18:VPS33A {K278-Ub}:VPS39 complex) -> VAMP8 {K47-Ub, K59-Ub}
- VPS33A {K278-Ub} is linked to SNAREs
- Phagophore [nucleus] -> Autophagosome/ Late endosome (promoted by CALCOCO2, TMEM59 {K302-Ub, K287-Ub, K315-Ub}, PPP1R9A, OPTN {K435-Ub, K424-Ub, K448-Ub, S526-P}, (ATG13, RB1CC1 {S1222-P at Ser1222}, ULK1 {S638-P, S623-P, S469-P, S556-P, T660-P}), SQSTM1 {S272-P, S306-P}, GABARAPL2 {K13-Ub} (itself with ATG4A, ATG7, ATG3); inhibited by RPS6 {S203-Ub, K58-Ub, K143-Ub, S236-P, K149-Ub}; with ATG5:ATG12:ATG16L1 complex (itself promoted by ATG2B {S1767-P, S255-P, S497-P, S1579-P}))
- Autophagosome/ Late endosome -> Autophago lysosome (promoted by VAMP8 {K47-Ub, K59-Ub}, Lysosome)
- orf3 binds TAX1BP1
- orf3 binds GABARAPL2 {K13-Ub}
- GABARAPL2 {K13-Ub} is linked to MAP1LC3B {K42-Ub}
- nsp6 binds PPP1R9A
- nsp6 binds ATG9A {S656-P, S828-P}
- nsp6 binds NBR1
- ATG9A {S656-P, S828-P} -> Phagophore (dashed line)
- Binding binds Binding

Also drawn, without a connecting line: LAMP2 {K402-Ub}; APOB

Gene products (45): MLST8, ATG5, VPS16, VPS11, LARP1, ATG13, PRKAA2, TAX1BP1, PKM, SQSTM1, PPP1R9A, OPTN, MAP1LC3B, ATG7, RAB7A, VPS41, CALCOCO2, GABARAPL2, ATG4A, MTOR, RPS6KB1, ATG3, DEPTOR, RPS6, ATG12, AKT1, RB1CC1, VPS18, AKT1S1, ATG16L1, RHEB, RPTOR, ULK1, VPS33A, ATG9A, VPS39, TSC2, EIF4B, LAMP2, APOB, NBR1, VAMP8, TMEM59, LAMTOR1, ATG2B

Diagram labels: Cargo sequestration; Fusion
Notes on components:
- PPP1R9A: Also known as NRB1
- orf3: orf3 has no identifiers, but orf3a and orf3b do, and orf3a is the only one with enough amino acids to be structure in Figure 3
Literature for components:
- nsp6: PMID 33845483
References:
- Alexey Stukalov, Virginie Girault, Vincent Grass, Valter Bergant, Ozge Karayel, Christian Urban, Darya A. Haas, Yiqi Huang, Lila Oubraham, Anqi Wang, Sabri M. Hamad, Antonio Piras, Maria Tanzer, Fynn M. Hansen, Thomas Enghleitner, Maria Reinecke, Teresa M. Lavacca, Rosina Ehmann, Roman Wölfel, Jörg Jores, Bernhard Kuster, Ulrike Protzer, Roland Rad, John Ziebuhr, Volker Thiel, Pietro Scaturro, Matthias Mann, Andreas Pichlmair (2020) Multi-level proteomics reveals host-perturbation strategies of SARS-CoV-2 and SARS-CoV Nature. PMID 33845483